A KEGG organism pathway
Organism: Legionella hackeliae (Prokaryotes > Bacteria > other Gammaproteobacteria > Legionella)
Projected from a reference pathway through KEGG orthologs, so not all of it need apply to this organism.

[Reaction sequence 1]
Step 1: Acetyl-CoA <=> Acetyl phosphate. Acetyl-CoA + Orthophosphate <=> CoA + Acetyl phosphate (R00230, EC 2.3.1.8). Catalysed by phosphate acetyltransferase: LHA_2550; phosphate acetyltransferase: pta (LHA_1604).
Step 2: Acetyl phosphate <=> Acetate. ATP + Acetate <=> ADP + Acetyl phosphate (R00315, EC 2.7.2.1). Catalysed by acetate kinase: ackA (LHA_1603), ackA (LHA_2549).

[Reaction sequence 2 (genes listed for only part of it)]
Step 1: Acetyl-CoA => Pyruvate. 2 Reduced ferredoxin + Acetyl-CoA + CO2 + 2 H+ <=> 2 Oxidized ferredoxin + Pyruvate + CoA (R01196, EC 1.2.7.11). Catalysed by 2-oxoglutarate/2-oxoacid ferredoxin oxidoreductase subunit alpha: korA (LHA_2143); 2-oxoglutarate/2-oxoacid ferredoxin oxidoreductase subunit beta: korB (LHA_2142).
Step 2: Pyruvate => Phosphoenolpyruvate. ATP + Pyruvate + H2O <=> AMP + Phosphoenolpyruvate + Orthophosphate (R00199, EC 2.7.9.2). Catalysed by pyruvate, water dikinase: ppsA (LHA_1228).
Step 3: Phosphoenolpyruvate => Oxaloacetate. Reaction R00345. No gene is listed for this step.
- Alternative to steps 2-3: Pyruvate => Oxaloacetate. ATP + Pyruvate + HCO3- <=> ADP + Orthophosphate + Oxaloacetate (R00344, EC 6.4.1.1). Catalysed by pyruvate carboxylase subunit A: accC (LHA_2961); pyruvate carboxylase subunit B: pycB (LHA_0572).
Step 4: Oxaloacetate => (S)-Malate. (S)-Malate + NAD+ <=> Oxaloacetate + NADH + H+ (R00342, EC 1.1.1.37). Catalysed by malate dehydrogenase: mdh (LHA_0553).
Step 5: (S)-Malate <=> Fumarate. (S)-Malate <=> Fumarate + H2O (R01082, EC 4.2.1.2). Catalysed by fumarate hydratase, class I: fumB (LHA_2524); fumarate hydratase, class II: fumC (LHA_3210).
Step 6: Fumarate <=> Succinate. Quinone + Succinate <=> Hydroquinone + Fumarate (R02164, EC 1.3.5.1). Catalysed by succinate dehydrogenase flavoprotein subunit: sdhA (LHA_2942); succinate dehydrogenase iron-sulfur subunit: sdhB (LHA_2941); succinate dehydrogenase cytochrome b subunit: sdhC (LHA_2944); succinate dehydrogenase membrane anchor subunit: sdhD (LHA_2943).
Step 7: Succinate => Succinyl-CoA. ATP + Succinate + CoA <=> ADP + Orthophosphate + Succinyl-CoA (R00405, EC 6.2.1.5). Catalysed by succinyl-CoA synthetase alpha subunit: sucD (LHA_2937); succinyl-CoA synthetase beta subunit: sucC (LHA_2938).
Step 8: Succinyl-CoA => 2-Oxoglutarate. 2 Reduced ferredoxin + Succinyl-CoA + CO2 + 2 H+ <=> 2 Oxidized ferredoxin + 2-Oxoglutarate + CoA (R01197, EC 1.2.7.11, 1.2.7.3). Catalysed by 2-oxoglutarate/2-oxoacid ferredoxin oxidoreductase subunit alpha: korA; 2-oxoglutarate/2-oxoacid ferredoxin oxidoreductase subunit beta: korB.
Step 9: 2-Oxoglutarate => Isocitrate. Isocitrate + NADP+ <=> 2-Oxoglutarate + CO2 + NADPH + H+ (R00267, EC 1.1.1.42). Catalysed by isocitrate dehydrogenase: icd (LHA_1241).
Step 10: Isocitrate => cis-Aconitate. Isocitrate <=> cis-Aconitate + H2O (R01900, EC 4.2.1.3). Catalysed by aconitate hydratase: acn (LHA_1462).
Step 11: cis-Aconitate => Citrate. Citrate <=> cis-Aconitate + H2O (R01325, EC 4.2.1.3). Catalysed by aconitate hydratase: acn.
Step 12: Citrate => (3S)-Citryl-CoA. Reaction R01322. No gene is listed for this step.
Step 13: (3S)-Citryl-CoA => Oxaloacetate + Acetyl-CoA. Reaction R00354. No gene is listed for this step.

[Further reactions]
- Acetyl-CoA => Malonyl-CoA. ATP + Acetyl-CoA + HCO3- <=> ADP + Orthophosphate + Malonyl-CoA (R00742, EC 6.4.1.2). Catalysed by acetyl-CoA carboxylase, biotin carboxylase subunit: accC (LHA_0568); acetyl-CoA carboxylase carboxyl transferase subunit alpha: accA (LHA_1212); acetyl-CoA carboxylase carboxyl transferase subunit beta: accD (LHA_1842); acetyl-CoA carboxylase biotin carboxyl carrier protein: accB (LHA_0569).
- Acetoacetyl-CoA => Acetyl-CoA. 2 Acetyl-CoA <=> CoA + Acetoacetyl-CoA (R00238, EC 2.3.1.9). Catalysed by acetyl-CoA C-acetyltransferase: LHA_1543, phbA (LHA_0785), LHA_0914.
- 10-Formyltetrahydrofolate => 5,10-Methenyltetrahydrofolate. 5,10-Methenyltetrahydrofolate + H2O <=> 10-Formyltetrahydrofolate + H+ (R01655, EC 3.5.4.9). Catalysed by methylenetetrahydrofolate dehydrogenase (NADP+) / methenyltetrahydrofolate cyclohydrolase: folD (LHA_1920).
- 5,10-Methenyltetrahydrofolate => 5,10-Methylenetetrahydrofolate. 5,10-Methylenetetrahydrofolate + NADP+ <=> 5,10-Methenyltetrahydrofolate + NADPH (R01220, EC 1.5.1.5). Catalysed by methylenetetrahydrofolate dehydrogenase (NADP+) / methenyltetrahydrofolate cyclohydrolase: folD.
- Acetate => Acetyl-CoA. ATP + Acetate + CoA <=> AMP + Diphosphate + Acetyl-CoA (R00235, EC 6.2.1.1). Catalysed by acetyl-CoA synthetase: acsA (LHA_0283).

Name of this pathway: Carbon fixation pathways in prokaryotes - Legionella hackeliae
KEGG pathway lha00720
Class: Metabolism > Energy metabolism

[Modules complete in this genome]
- Phosphate acetyltransferase-acetate kinase pathway, acetyl-CoA => acetate (M00579)
